A KEGG organism pathway
Organism: Ligilactobacillus animalis (Prokaryotes > Bacteria > Bacilli > Ligilactobacillus)
Genes are placed on KEGG's reference pathway by orthology. The organism may not use every step.
Only part of this genome's gene assignments is listed here.

Reactions
L-Alanine => L-Alanyl-tRNA. ATP + L-Alanine + tRNA(Ala) <=> AMP + Diphosphate + L-Alanyl-tRNA (R03038, EC 6.1.1.7). Catalysed by alanyl-tRNA synthetase: alaS (FAX13_03250).
L-Asparagine => L-Asparaginyl-tRNA(Asn). ATP + L-Asparagine + tRNA(Asn) <=> AMP + Diphosphate + L-Asparaginyl-tRNA(Asn) (R03648, EC 6.1.1.22). Catalysed by asparaginyl-tRNA synthetase: asnS (FAX13_05285).
L-Asparaginyl-tRNA(Asn) => L-Aspartyl-tRNA(Asn). L-Asparaginyl-tRNA(Asn) + L-Glutamate + Orthophosphate + ADP <=> L-Aspartyl-tRNA(Asn) + L-Glutamine + ATP + H2O (R04212, EC 6.3.5.6). Catalysed by aspartyl-tRNA(Asn)/glutamyl-tRNA(Gln) amidotransferase subunit A: gatA (FAX13_07430); aspartyl-tRNA(Asn)/glutamyl-tRNA(Gln) amidotransferase subunit B: gatB (FAX13_07425); aspartyl-tRNA(Asn)/glutamyl-tRNA(Gln) amidotransferase subunit C: gatC (FAX13_07435).
L-Glutamate => L-Glutamyl-tRNA(Gln). ATP + L-Glutamate + tRNA(Gln) <=> AMP + Diphosphate + L-Glutamyl-tRNA(Gln) (R03651, EC 6.1.1.24). Catalysed by nondiscriminating glutamyl-tRNA synthetase: FAX13_02015.
Glutaminyl-tRNA => L-Glutamyl-tRNA(Gln). Glutaminyl-tRNA + L-Glutamate + Orthophosphate + ADP <=> L-Glutamyl-tRNA(Gln) + L-Glutamine + ATP + H2O (R03905, EC 6.3.5.7). Catalysed by aspartyl-tRNA(Asn)/glutamyl-tRNA(Gln) amidotransferase subunit A: gatA; aspartyl-tRNA(Asn)/glutamyl-tRNA(Gln) amidotransferase subunit B: gatB; aspartyl-tRNA(Asn)/glutamyl-tRNA(Gln) amidotransferase subunit C: gatC.
Glycine => Glycyl-tRNA(Gly). ATP + Glycine + tRNA(Gly) <=> AMP + Diphosphate + Glycyl-tRNA(Gly) (R03654, EC 6.1.1.14). Catalysed by glycyl-tRNA synthetase alpha chain: glyQ (FAX13_05490).
L-Isoleucine => L-Isoleucyl-tRNA(Ile). ATP + L-Isoleucine + tRNA(Ile) <=> AMP + Diphosphate + L-Isoleucyl-tRNA(Ile) (R03656, EC 6.1.1.5). Catalysed by isoleucyl-tRNA synthetase: ileS (FAX13_03935).
L-Lysine => L-Lysyl-tRNA. ATP + L-Lysine + tRNA(Lys) <=> AMP + Diphosphate + L-Lysyl-tRNA (R03658, EC 6.1.1.6). Catalysed by lysyl-tRNA synthetase, class II: lysS (FAX13_01840).
L-Methionine => L-Methionyl-tRNA. ATP + L-Methionine + tRNA(Met) <=> AMP + Diphosphate + L-Methionyl-tRNA (R03659, EC 6.1.1.10). Catalysed by methionyl-tRNA synthetase: metG (FAX13_07720).
L-Phenylalanine => L-Phenylalanyl-tRNA(Phe). ATP + L-Phenylalanine + tRNA(Phe) <=> AMP + Diphosphate + L-Phenylalanyl-tRNA(Phe) (R03660, EC 6.1.1.20). Catalysed by phenylalanyl-tRNA synthetase alpha chain: pheS (FAX13_04625).
L-Serine => L-Seryl-tRNA(Ser). ATP + L-Serine + tRNA(Ser) <=> AMP + Diphosphate + L-Seryl-tRNA(Ser) (R03662, EC 6.1.1.11). Catalysed by seryl-tRNA synthetase: serS (FAX13_01335).
L-Threonine => L-Threonyl-tRNA(Thr). ATP + L-Threonine + tRNA(Thr) <=> AMP + Diphosphate + L-Threonyl-tRNA(Thr) (R03663, EC 6.1.1.3). Catalysed by threonyl-tRNA synthetase: thrS (FAX13_06340).
L-Tryptophan => L-Tryptophanyl-tRNA(Trp). ATP + L-Tryptophan + tRNA(Trp) <=> AMP + Diphosphate + L-Tryptophanyl-tRNA(Trp) (R03664, EC 6.1.1.2). Catalysed by tryptophanyl-tRNA synthetase: trpS (FAX13_07755).
L-Aspartate => L-Aspartyl-tRNA(Asp). tRNA(Asp) + L-Aspartate + ATP <=> L-Aspartyl-tRNA(Asp) + Diphosphate + AMP (R05577, EC 6.1.1.12). Catalysed by aspartyl-tRNA synthetase: aspS (FAX13_05560).
L-Glutamate => L-Glutamyl-tRNA(Glu). tRNA(Glu) + L-Glutamate + ATP <=> L-Glutamyl-tRNA(Glu) + Diphosphate + AMP (R05578, EC 6.1.1.24). Catalysed by nondiscriminating glutamyl-tRNA synthetase: FAX13_02015.
L-Serine => L-Seryl-tRNA(Sec). ATP + L-Serine + tRNA(Sec) <=> AMP + Diphosphate + L-Seryl-tRNA(Sec) (R08218, EC 6.1.1.11). Catalysed by seryl-tRNA synthetase: serS.

Other genes on the map
FAX13_01870: tRNA-Asn [K14220]
FAX13_02945: tRNA-Asp [K14221]
FAX13_02520: tRNA-Cys [K14222]
FAX13_01350: tRNA-Ile [K14227]
FAX13_07835: tRNA-Ile [K14227]

The pathway described above: Aminoacyl-tRNA biosynthesis - Ligilactobacillus animalis
KEGG pathway lani00970
Class: Genetic Information Processing > Translation
